Organism: Novilysobacter ciconiae. Proteins placed by automatic annotation (unreviewed entries).

Sub-pathway: glycine from L-threonine
Step 1 of 2: L-threonine 3-dehydrogenase (EC 1.1.1.103). Genes: tdh (INQ41_02690, A0A7S6UI31)
  L-threonine + NAD(+) = (2S)-2-amino-3-oxobutanoate + NADH + H(+) [RHEA:13161]
Step 2 of 2: glycine C-acetyltransferase (EC 2.3.1.29). Genes: kbl (INQ41_02685, A0A7S6ZSL8)
  glycine + acetyl-CoA = (2S)-2-amino-3-oxobutanoate + CoA [RHEA:20736]

Pathway: L-threonine degradation via oxydo-reductase pathway (amino-acid degradation) in Novilysobacter ciconiae.
